Mismatch repair - Campylobacter blaseri
KEGG pathway cbla03430
Organism: Campylobacter blaseri (Prokaryotes > Bacteria > Campylobacterota > Campylobacter)
Derived from the reference map by orthology, which does not show that the pathway is active here.
Class: Genetic Information Processing > Replication and repair

DNA mismatch repair (MMR) is a highly conserved biological pathway that plays a key role in maintaining genomic stability. MMR corrects DNA mismatches generated during DNA replication, thereby preventing mutations from becoming permanent in dividing cells. MMR also suppresses homologous recombination and was recently shown to play a role in DNA damage signaling. Defects in MMR are associated with genome-wide instability, predisposition to certain types of cancer including HNPCC, resistance to certain chemotherapeutic agents, and abnormalities in meiosis and sterility in mammalian systems. The Escherichia coli MMR pathway has been extensively studied and is well characterized. In E. coli, the mismatch-activated MutS-MutL-ATP complex licenses MutH to incise the nearest unmethylated GATC sequence. UvrD and an exonuclease generate a gap. This gap is filled by pol III and DNA ligase. The GATC sites are then methylated by Dam. Several human MMR proteins have been identified based on their homology to E. coli MMR proteins. These include human homologs of MutS and MutL. Although E. coli MutS and MutL proteins are homodimers, human MutS and MutL homologs are heterodimers. The role of hemimethylated dGATC sites as a signal for strand discrimination is not conserved from E. coli to human. Human MMR is presumed to be nick-directed in vivo, and is thought to discriminate daughter and template strands using a strand-specific nick.

## Genes
* mutS2 (CBLAS_0466): DNA mismatch binding protein, MutS2 family [K07456]
* CBLAS_0603: UvrD/REP family helicase [K03657; EC 5.6.2.4]
* rep (CBLAS_0951): ATP-dependent DNA helicase [K03657; EC 5.6.2.4]
* CBLAS_1454: ATP-dependent helicase [K03657; EC 5.6.2.4]
* xseA (CBLAS_0232): exodeoxyribonuclease VII, large subunit [K03601; EC 3.1.11.6]
* xseB (CBLAS_0460): exodeoxyribonuclease VII, small subunit [K03602; EC 3.1.11.6]
* recJ (CBLAS_0043): single-stranded DNA-specific exonuclease [K07462; EC 3.1.-.-]
* ssb (CBLAS_0637): single-stranded DNA binding protein [K03111]
* CBLAS_1414: single-stranded DNA-binding protein [K03111]
* dnaE (CBLAS_0383): DNA polymerase III, alpha subunit [K02337; EC 2.7.7.7]
* dnaN (CBLAS_0002): DNA polymerase III, beta subunit [K02338; EC 2.7.7.7]
* dnaX (CBLAS_0281): DNA polymerase III, gamma and tau subunits [K02343; EC 2.7.7.7]
* holA (CBLAS_0639): DNA polymerase III, delta subunit [K02340; EC 2.7.7.7]
* holB (CBLAS_0653): DNA polymerase III, delta prime subunit [K02341; EC 2.7.7.7]
* dnaQ (CBLAS_0621): DNA polymerase III, epsilon subunit [K02342; EC 2.7.7.7]
* ligA (CBLAS_0655): DNA ligase, NAD-dependent [K01972; EC 6.5.1.2]
* CBLAS_0502: type II restriction/modification system, DNA methyltransferase [K06223; EC 2.1.1.72]
* CBLAS_0943: type II DNA methyltransferase [K06223; EC 2.1.1.72]
